Organism: Citrus sinensis
Source: SweetorangeCyc enzyme list, placed on PMN pathways by enzyme name (computationally predicted pathway/genome database)

Reactions in order:
1. all holo-acyl carrier proteins + H2O => 4'-phosphopantetheine + all apo-acyl carrier proteins + H+ (EC 3.1.4.14)
   no enzyme is linked to this step in the database
   follows step 2
2. all apo-acyl carrier proteins + coenzyme A => adenosine 3',5'-bisphosphate + all holo-acyl carrier proteins + H+ (EC 2.7.8.7)
   enzyme: holo-[acyl-carrier-protein] synthase, encoded by ORANGE1.1G001185M.G, ORANGE1.1G023684M.G, ORANGE1.1G020190M.G

Genes (3): ORANGE1.1G001185M.G, ORANGE1.1G023684M.G, ORANGE1.1G020190M.G

The pathway described above is: acyl carrier protein metabolism

Identifier: PWY-6012
Synonyms: [acp] metabolism; ACP metabolism
Pathway class: Protein Modification
Evidence in the reference record: experimental

Summary (from the reference record of this pathway):
All polyketide synthases, fatty-acid synthases and non-ribosomal peptide synthases require post-translational modification of their constituent acyl-carrier-protein (ACP) domains to become catalytically active. The inactive apo-proteins are converted into their active holo-forms by transfer of the 4'-phosphopantetheine moiety of coenzyme A to the side chain hydroxy group of a conserved serine residue in each ACP domain. The human 4'-phosphopantetheinyl transferase enzyme can activate both the ACP domain of the human cytosolic multifunctional fatty acid synthase and that associated with human mitochondria as well as peptidyl-carrier and acyl-carrier proteins from prokaryotes [PMID 12815048]. In yeast, on the other hand, three different enzymes catalyze the activation of different ACP proteins. Removal of the 4-phosphopantetheinyl moiety from holo-ACP is carried out by EC 3.1.4.14, acyl carrier protein phosphodiesterase. The enzyme from E. coli has been characterized, and found not to be essential for growth. Its physiological role of is unknown [PMID 16107329].
